Sucrose biosynthesis

Organism: Eragrostis curvula
Source: Plant Reactome R-ECU-1119465; GO: sucrose biosynthetic process (GO:0005986)

Inferred computationally, by protein orthology, from the curated rice pathway; names of forms and residue numbers follow that pathway's proteins.

Part of: Carbohydrate metabolism

Steps, following the curated links (steps without a link are placed after those that make their inputs):

Step 1. Phosphoglucomutase
G6P → G1P
Takes place in: cytosol
Catalysed by: phosphoglucomutase, phosphoglucomutase activity (EC 5.4.2.2)
Where:
  G6P = alpha-D-glucose 6-phosphate(2-)
  G1P = alpha-D-glucose 1-phosphate(2-)
  phosphoglucomutase = any of EJB05_04900, EJB05_22946
Follows, from another pathway: UTP--glucose-1-phosphate uridylyltransferase (in Galactose degradation II)
Leads to: step 2
Leads on, in another pathway, to: UTP--glucose-1-phosphate uridylyltransferase (in Galactose degradation II); alpha-D-glucose 6-phosphate <=> fructose-6-phosphate [cytosol] (in Cytosolic glycolysis); ADP-glucose pyrophosphorylase (AGPase) (in Starch biosynthesis); Glucose-1-phosphate adenylyltransferase (amyloplast) (in Starch biosynthesis)

Step 2. UTP--glucose-1-phosphate uridylyltransferase
G1P + UTP → PPi + UDP-Glc
Takes place in: cytosol
Where:
  UDP-Glc = UDP-alpha-D-glucose(2-)

Step 3. Sucrose-phosphate synthase
UDP-Glc + Fru(6)P → UDP + sucrose-6-phosphate
Takes place in: cytosol
Catalysed by: sucrose-phosphate synthase, sucrose-phosphate synthase activity (EC 2.4.1.14)
Where:
  Fru(6)P = beta-D-fructofuranose 6-phosphate(2-)
  sucrose-6-phosphate = sucrose 6(F)-phosphate
  sucrose-phosphate synthase = any of EJB05_49874, Homologues of sucrose-phosphate synthase (LOC_OS02G09170.1), EJB05_17942
  Homologues of sucrose-phosphate synthase (LOC_OS02G09170.1) = any of EJB05_52517, EJB05_54562
Follows, from another pathway: UTP--glucose-1-phosphate uridylyltransferase (in Galactose degradation II)
Leads to: step 4

Step 4. Sucrose-phosphatase
H2O + sucrose-6-phosphate → Pi + Suc
Takes place in: cytosol
Catalysed by: EJB05_30421, sucrose-phosphate phosphatase activity (EC 3.1.3.24)
Where:
  Suc = sucrose

Step 5. Sucrose synthase
Fru + UDP-Glc → Suc + UDP
Takes place in: cytosol
Catalysed by: sucrose synthase, sucrose synthase activity (EC 2.4.1.13)
Where:
  Fru = D-fructose
  sucrose synthase = any of EJB05_40877, EJB05_19077, Homologues of sucrose synthase (LOC_OS03G22120.1), EJB05_06187, EJB05_45848
  Homologues of sucrose synthase (LOC_OS03G22120.1) = any of EJB05_06701, EJB05_06691
Follows, from another pathway: UDP-glucose 4-epimerase (in Galactose degradation II); UTP--glucose-1-phosphate uridylyltransferase (in Galactose degradation II)
Leads on, in another pathway, to: UTP--glucose-1-phosphate uridylyltransferase (in Galactose degradation II)

Genes (13): EJB05_04900, EJB05_06187, EJB05_06691, EJB05_06701, EJB05_17942, EJB05_19077, EJB05_22946, EJB05_30421, EJB05_40877, EJB05_45848, EJB05_49874, EJB05_52517, EJB05_54562